EMBL GEMs Fischerella thermalis PCC 7521: Galactose metabolism
Organism: Fischerella thermalis PCC 7521
3 reactions.
The model file names no subsystems; reactions are grouped by the subsystem or pathway that their identifiers have in BiGG, VMH, KEGG or MetaCyc, so a group may be only a fragment of its pathway.

1. Galactose 1 phosphate uridylyltransferase (GALT), EC 2.7.7.64
   Alpha-D-Galactose 1-phosphate + H+ + UTP <-> Diphosphate + UDPgalactose  (cytosol)

2. Beta-glucuronidase (tryptophanyl) (GLCAASE3)
   H2O + Tryptophanyl-beta-D-glucuronide -> D-Glucuronate + H+ + L-Tryptophan  (cytosol)

3. Glucuronosyltransferase (tryptophanyl) (GLCURT)
   L-Tryptophan + UDP-D-glucuronate <-> UDP + Tryptophanyl-beta-D-glucuronide  (cytosol)